Coenzyme metabolism > prenylquinone biosynthesis > solanesyl diphosphate synthase activities > trans-long-chain prenyl diphosphate synthase (PPPS)
Solanum lycopersicum, MapMan bin assignment (PLAZA 5.0)

Identifier: 7.8.2.2
Parent bin: Coenzyme metabolism > prenylquinone biosynthesis > solanesyl diphosphate synthase activities

Genes assigned to this bin (1):
- GPS (geranyl pyrophosphate synthase)
